A KEGG organism pathway
Organism: Mycobacterium tuberculosis H37Rv (Prokaryotes > Bacteria > Actinomycetota > Mycobacterium)
Genes are placed on KEGG's reference pathway by orthology. The organism may not use every step.

Genes
- RVBD_1302: undecaprenyl-phosphate alpha-N-acetylglucosaminyltransferase Rfe [K02851; EC 2.7.8.33, 2.7.8.35]
- RVBD_2335: serine acetyltransferase CysE [K00640; EC 2.3.1.30]

The pathway described above: Exopolysaccharide biosynthesis - Mycobacterium tuberculosis H37Rv
KEGG pathway mtv00543
Class: Metabolism > Glycan biosynthesis and metabolism
